# Pinene, camphor and geraniol degradation - Isoptericola variabilis
KEGG pathway iva00907
Organism: Isoptericola variabilis (Prokaryotes > Bacteria > Actinomycetota > Isoptericola)
Projected from a reference pathway through KEGG orthologs, so not all of it need apply to this organism.
Class: Metabolism > Metabolism of terpenoids and polyketides

[Reactions]
7-Methyl-3-oxo-6-octenoyl-CoA => 5-Methylhex-4-enoyl-CoA. 7-Methyl-3-oxo-6-octenoyl-CoA + CoA <=> 5-Methylhex-4-enoyl-CoA + Acetyl-CoA (R08091, EC 2.3.1.16). Catalysed by acetyl-CoA acyltransferase: Isova_1759.
5-Methyl-3-oxo-4-hexenoyl-CoA => 3-Methylcrotonyl-CoA. 5-Methyl-3-oxo-4-hexenoyl-CoA + CoA <=> 3-Methylcrotonyl-CoA + Acetyl-CoA (R08095, EC 2.3.1.16). Catalysed by acetyl-CoA acyltransferase: Isova_1759.
